Organism: Oryza brachyantha
Source: MapMan bin assignment (PLAZA 5.0)

Genes assigned to this bin (1):
- OB10G25820

MapMan bin: Protein modification > phosphorylation > protein kinase (CDC7)
Identifier: 18.4.10
Parent bin: Protein modification > phosphorylation
